Organism: Limnoglobus roseus PX52, genome GCF_008254045.1 (Planctomycetota); 5 of 5 orthologous groups of one pathway present.

- GcvP1, Glycine cleavage system protein P (pyridoxal-binding), N-terminal domain (COG0403; EC 1.4.4.2): PX52LOC_RS15035 (WP_149110882.1, 946 aa)
  N(6)-[(R)-lipoyl]-L-lysyl-[glycine-cleavage complex H protein] + glycine + H(+) = N(6)-[(R)-S(8)-aminomethyldihydrolipoyl]-L-lysyl-[glycine-cleavage complex H protein] + CO2
- GcvP2, Glycine cleavage system protein P (pyridoxal-binding), C-terminal domain (COG1003; EC 1.4.4.2): PX52LOC_RS15035 (WP_149110882.1, 946 aa)
  N(6)-[(R)-lipoyl]-L-lysyl-[glycine-cleavage complex H protein] + glycine + H(+) = N(6)-[(R)-S(8)-aminomethyldihydrolipoyl]-L-lysyl-[glycine-cleavage complex H protein] + CO2
- GcvT, Glycine cleavage system protein T (aminomethyltransferase) (COG0404; EC 2.1.2.10): PX52LOC_RS00310 (WP_149108196.1, 359 aa), PX52LOC_RS25045 (WP_149112649.1, 361 aa)
  N(6)-[(R)-S(8)-aminomethyldihydrolipoyl]-L-lysyl-[protein] + (6S)-5,6,7,8-tetrahydrofolate = N(6)-[(R)-dihydrolipoyl]-L-lysyl-[protein] + (6R)-5,10-methylene-5,6,7,8-tetrahydrofolate + NH4(+)
- GcvH, Glycine cleavage system protein H (lipoate-binding) (COG0509): PX52LOC_RS00305 (WP_149108195.1, 134 aa), PX52LOC_RS16865 (WP_149111203.1, 154 aa)
- Lpd, Dihydrolipoyl dehydrogenase (COG1249; EC 1.8.1.4): PX52LOC_RS02965 (WP_246173637.1, 493 aa), PX52LOC_RS14690 (WP_149110815.1, 459 aa), PX52LOC_RS26690 (WP_149112949.1, 478 aa), PX52LOC_RS29375 (WP_149113427.1, 470 aa)
  N(6)-[(R)-dihydrolipoyl]-L-lysyl-[protein] + NAD(+) = N(6)-[(R)-lipoyl]-L-lysyl-[protein] + NADH + H(+)

Pathway or system: Glycine cleavage.
